# Cytoskeleton organisation > microfilament network > actin polymerisation > profilin actin nucleation protein

Organism: Trochodendron aralioides
Source: MapMan bin assignment (PLAZA 5.0)

Genes assigned to this bin (10):
- TAR636G2995
- TAR633G1949
- TAR383G0524
- TAR626G0580
- TAR624G1311
- TAR636G2392
- TAR624G0566
- TAR624G0753
- TAR626G0181
- TAR383G0920

Identifier: 20.2.2.3
Parent bin: Cytoskeleton organisation > microfilament network > actin polymerisation
